# PI3K-Akt signaling pathway - Bos indicus (zebu cattle)
KEGG pathway biu04151
Organism: Bos indicus (zebu cattle) (Eukaryotes > Animals > Mammals > Artiodactyla)
The steps and any description are KEGG's general ones. This genome's genes are matched to them by orthology.
Class: Environmental Information Processing > Signal transduction

The phosphatidylinositol 3' -kinase(PI3K)-Akt signaling pathway is activated by many types of cellular stimuli or toxic insults and regulates fundamental cellular functions such as transcription, translation, proliferation, growth, and survival. The binding of growth factors to their receptor tyrosine kinase (RTK) or G protein-coupled receptors (GPCR) stimulates class Ia and Ib PI3K isoforms, respectively. PI3K catalyzes the production of phosphatidylinositol-3,4,5-triphosphate (PIP3) at the cell membrane. PIP3 in turn serves as a second messenger that helps to activate Akt. Once active, Akt can control key cellular processes by phosphorylating substrates involved in apoptosis, protein synthesis, metabolism, and cell cycle.

Interactions and regulation (reference wiring, genes placed by orthology):
  Key: -> activation, -| inhibition, => induced expression, =| repressed expression, --- binding, -+- dissociation, ..> indirect effect, -/- lost interaction, ... state change.
  STK11 -> PRKAA2/PRKAA1/109574695 [PRKAA]
  PRKAA2/PRKAA1/109574695 [PRKAA] -> the complex of TSC2 + TSC1
  the complex of TSC2 + TSC1 -| RHEB
  RHEB -> the complex of RPTOR + MTOR + MLST8
  the complex of RPTOR + MTOR + MLST8 -| EIF4EBP1 (phosphorylation)
  EIF4EBP1 -| EIF4E/EIF4E1B/EIF4E2
  AMP -> PRKAA2/PRKAA1/109574695 [PRKAA]
  DDIT4 -> the complex of TSC2 + TSC1 (indirect effect)
  MTOR -> RPS6KB2/RPS6KB1 (phosphorylation)
  RPS6KB2/RPS6KB1 -> EIF4B; RPS6/109571278 [RP-S6e] (phosphorylation)
  EGF group (EGF, TGFA, EREG, AREG, FGF1, FGF2, FGF20, FGF3, FGF16, FGF6, FGF22, FGF7, FGF9, FGF18, FGF10, FGF8, FGF19, FGF21, FGF23, NGF, BDNF, NTF3, NTF4, INS, IGF1, IGF2, PDGFA, PDGFB, PDGFD, PDGFC, CSF1, KITLG, FLT3LG, VEGFA, VEGFB, PGF, VEGFC, VEGFD, HGF, ANGPT1, ANGPT2, ANGPT4, EFNA1, EFNA3, EFNA4, EFNA2, EFNA5, GDNF, NRTN, ARTN, PSPN, 109571970 [NTF4], 109558630 [PDGFB]) -> EGFR group (EGFR, ERBB2, ERBB3, FGFR1, FGFR2, FGFR3, FGFR4, NGFR, NTRK1, NTRK2, IGF1R, PDGFRA, PDGFRB, CSF1R, KIT, FLT3, FLT1, FLT4, KDR, MET, TEK, EPHA2, RET)
  EGFR group -> GRB2; IRS1
  GRB2 -> SOS2/SOS1
  SOS2/SOS1 -> KRAS/NRAS/109560940 [HRAS]
  KRAS/NRAS/109560940 [HRAS] -> RAF1; PIK3CA group (PIK3CA, PIK3CB, PIK3CD, PIK3R3, PIK3R2, PIK3R1)
  RAF1 -> MAP2K1/MAP2K2 (phosphorylation)
  MAP2K1/MAP2K2 -> MAPK1/MAPK3 (phosphorylation)
  PIK3CA group -> Phosphatidylinositol-3,4,5-trisphosphate
  Phosphatidylinositol-3,4,5-trisphosphate -> PDPK1; AKT3/AKT2
  PDPK1 -> RPS6KB2/RPS6KB1; PRKCA; PKN1/PKN2/PKN3; SGK1/SGK2/SGK3; AKT3/AKT2 (phosphorylation)
  AKT3/AKT2 -> NOS3; CREB1 group (CREB1, ATF2, ATF4, CREB3L4, CREB3L2, CREB3L3, CREB3, CREB3L1, CREB5, ATF6B); CHUK/IKBKB; MDM2 (phosphorylation)
  AKT3/AKT2 -| RAF1; CDKN1A; CDKN1B; FOXO3; BAD; CASP9; the complex of TSC2 + TSC1; NR4A1 (phosphorylation)
  AKT3/AKT2 is linked to BRCA1 (relation type not given)
  CDKN1B -| the complex of CDK2/CDK4/CDK6 + CCND1 group (CCND1, CCND2, CCND3, CCNE2, CCNE1)
  CDKN1A -| the complex of CDK2/CDK4/CDK6 + CCND1 group
  BAD -| BCL2L1/109565507 [BCL2L1]; BCL2
  FOXO3 => CDKN1B; RBL2; PCK2/PCK1; G6PC3/G6PC1/G6PC2; FASLG/109570480 [TNFSF6]; BCL2L11
  NR4A1 -| RXRA; BCL2
  CHUK/IKBKB -> NFKB1/RELA (indirect effect)
  NFKB1/RELA => BCL2L1/109565507 [BCL2L1]; MYB
  CREB1 group => BCL2; MCL1/109564155 [MCL1]
  MDM2 -| TP53
  IRS1 -> PIK3CA group
  TLR2/TLR4 -> RAC1
  RAC1 -> PIK3CA group
  PPP2CB group (PPP2CB, PPP2CA, PPP2R1B, PPP2R1A, PPP2R2C, PPP2R2B, PPP2R2A, PPP2R2D, PPP2R3A, PPP2R3C, PPP2R5B, PPP2R5E, PPP2R5A, PPP2R5C, PPP2R5D, 109554937 [PPP2R1], 109575470 [PPP2R5]) -| AKT3/AKT2 (dephosphorylation)
  OSM group (OSM, IL2, IL3, IL6, IL4, IL7, EPO, CSF3, 109574543 [GH], 109576744 [PRL], 109576772 [PRL], 109576773 [PRL], 109576787 [PRL], 109576792 [PRL], 109576814 [PRL], 109577296 [PRL], 109577452 [PRL], 109577453 [PRL], 109562638 [IFNA], 109562641 [IFNA], 109562644 [IFNA], 109562652 [IFNA], 109562656 [IFNA], 109562659 [IFNA], 109562660 [IFNA], 109562665 [IFNA], 109562668 [IFNA], 109562670 [IFNA], 109562673 [IFNA], 109562847 [IFNA], 109562667 [IFNB], 109562671 [IFNB], 109562674 [IFNB], 109562675 [IFNB], 109562852 [IFNB], 109562853 [IFNB], 109562855 [IFNB]) -> the complex of GHR group (GHR, PRLR, OSMR, IL2RA, IL2RB, IL2RG, IL6R, IL4R, IL7R, IFNAR1, IFNAR2, EPOR, CSF3R) + JAK1/JAK2/JAK3
  the complex of CD19 + PIK3AP1 -> PIK3CA group
  SYK -> CD19 (phosphorylation)
  JAK1/JAK2/JAK3 -> PIK3CA group
  THEM4 -| AKT3/AKT2
  VWF group (VWF, THBS1, THBS3, COMP, THBS2, THBS4, LAMC1, LAMB1, LAMA2, LAMA1, COL1A2, COL1A1, COL2A1, COL4A6, COL4A5, COL4A1, COL4A2, COL4A3, COL4A4, COL6A3, COL6A1, COL6A2, COL6A5, COL9A2, COL9A1, COL9A3, LAMA5, LAMA3, LAMA4, LAMB3, LAMC2, LAMC3, CHAD, RELN, SPP1, VTN, TNC, TNR, TNN, TNXB, IBSP, 109563454 [COL6A], 109563465 [COL6A], 109577653 [LAMA3_5], 109575885 [LAMB2], 109575927 [LAMB2], 109557883 [RELN]) -> the complex of ITGA2B group (ITGA2B, ITGA1, ITGA2, ITGA3, ITGA4, ITGA5, ITGA6, ITGAV, ITGA7, ITGA8, ITGA9, ITGA10, ITGA11) + ITGB1 group (ITGB1, ITGB3, ITGB4, ITGB5, ITGB6, ITGB7, ITGB8) + PTK2
  PTK2 -> PIK3CA group
  MAGI1 -> PTEN
  PTEN -| Phosphatidylinositol-3,4,5-trisphosphate (dephosphorylation)
  the complex of HSP90AA1/HSP90AB1/HSP90B1 + CDC37 -> AKT3/AKT2
  CRTC2 -> AKT3/AKT2 (phosphorylation)
  PHLPP2 -| AKT3/AKT2 (dephosphorylation)
  TCL1A/TCL1B -> AKT3/AKT2
  YWHAQ group (YWHAQ, YWHAB, YWHAZ, YWHAE, YWHAH, YWHAG) -| FOXO3; BAD
  the complex of GNB1 group (GNB1, GNB2, GNB3, GNB4, GNB5, GNG3, GNG4, GNG5, GNG7, GNG8, GNG11, GNG12, GNG14, GNG13, GNGT1, GNGT2, 109556958 [GNG11]) + F2R group (F2R, CHRM1, CHRM2, LPAR1, LPAR2, LPAR3, LPAR5, LPAR6) -> PIK3CG/PIK3R5/PIK3R6
  PIK3CG/PIK3R5/PIK3R6 -> Phosphatidylinositol-3,4,5-trisphosphate

Genes:
  PTEN (109552991): phosphatidylinositol 3,4,5-trisphosphate 3-phosphatase and dual-specificity protein phosphatase PTEN [K01110; EC 3.1.3.16, 3.1.3.48, 3.1.3.67]
  PIK3AP1 (109553081): phosphoinositide 3-kinase adapter protein 1 isoform X1 [K12230]
  CHUK (109553086): inhibitor of nuclear factor kappa-B kinase subunit alpha isoform X1 [K04467; EC 2.7.11.10]
  FGFR2 (109553142): fibroblast growth factor receptor 2 isoform X1 [K05093; EC 2.7.10.1]
  FGFR1 (109553304): fibroblast growth factor receptor 1 isoform X1 [K04362; EC 2.7.10.1]
  IKBKB (109553353): inhibitor of nuclear factor kappa-B kinase subunit beta [K07209; EC 2.7.11.10]
  FGF20 (109553379): fibroblast growth factor 20 [K04358]
  ANGPT2 (109553451): angiopoietin-2 [K05466]
  PPP2CB (109553505): serine/threonine-protein phosphatase 2A catalytic subunit beta isoform [K04382; EC 3.1.3.16]
  VEGFC (109553526): vascular endothelial growth factor C [K05449]
  EIF4EBP1 (109553533): eukaryotic translation initiation factor 4E-binding protein 1 [K07205]
  GNG4 (109553666): guanine nucleotide-binding protein G(I)/G(S)/G(O) subunit gamma-4 [K04541]
  THBS3 (109553708): thrombospondin-3 [K04659]
  EFNA1 (109553755): ephrin-A1 [K05462]
  EFNA3 (109553774): ephrin-A3 isoform X1 [K05462]
  EFNA4 (109553783): ephrin-A4 isoform X1 [K05462]
  RET (109553788): LOW QUALITY PROTEIN: proto-oncogene tyrosine-protein kinase receptor Ret [K05126; EC 2.7.10.1]
  DDIT4 (109553835): DNA damage-inducible transcript 4 protein [K08270]
  VEGFB (109554117): vascular endothelial growth factor B [K16858]
  IL6R (109554138): interleukin-6 receptor subunit alpha [K05055]
  FGF19 (109554150): fibroblast growth factor 19 [K22603]
  FGF3 (109554256): fibroblast growth factor 4-like [K04358]
  GNG3 (109554309): guanine nucleotide-binding protein G(I)/G(S)/G(O) subunit gamma-3 [K04540]
  IGF2 (109554335): insulin-like growth factor II isoform X1 [K13769]
  INS (109554336): insulin isoform X1 [K04526]
  RPS6KB2 (109554358): ribosomal protein S6 kinase beta-2 [K04688; EC 2.7.11.1]
  BAD (109554386): bcl2-associated agonist of cell death [K02158]
  RELA (109554392): transcription factor p65 [K04735]
  CREB3L4 (109554418): cyclic AMP-responsive element-binding protein 3-like protein 4 isoform X1 [K09048]
  CCND1 (109554439): G1/S-specific cyclin-D1 [K04503]
  CRTC2 (109554474): CREB-regulated transcription coactivator 2 isoform X1 [K16333]
  PPP2R5B (109554577): serine/threonine-protein phosphatase 2A 56 kDa regulatory subunit beta isoform isoform X1 [K11584]
  CHRM1 (109554719): LOW QUALITY PROTEIN: muscarinic acetylcholine receptor M1 [K04129]
  THEM4 (109554812): LOW QUALITY PROTEIN: acyl-coenzyme A thioesterase THEM4 [K16339; EC 3.1.2.2]
  109554937: serine/threonine-protein phosphatase 2A 65 kDa regulatory subunit A alpha isoform-like [K03456]
  IL2RG (109555190): cytokine receptor common subunit gamma [K05070]
  COL4A6 (109555197): collagen alpha-6(IV) chain [K06237]
  COL4A5 (109555345): collagen alpha-5(IV) chain isoform X1 [K06237]
  MCL1 (109555382): induced myeloid leukemia cell differentiation protein Mcl-1 [K02539]
  VEGFD (109555471): vascular endothelial growth factor D isoform X1 [K05449]
  FGF16 (109555562): fibroblast growth factor 16 [K04358]
  ITGA10 (109555827): integrin alpha-10 isoform X1 [K06586]
  NGF (109555882): beta-nerve growth factor [K02582]
  NRAS (109555890): GTPase NRas [K07828]
  ITGB5 (109555956): integrin beta-5 [K06588]
  CSF1 (109555962): macrophage colony-stimulating factor 1 isoform X1 [K05453]
  PKN2 (109556095): serine/threonine-protein kinase N2 isoform X1 [K23691; EC 2.7.11.13]
  LPAR3 (109556129): lysophosphatidic acid receptor 3 [K04294]
  GNG5 (109556134): guanine nucleotide-binding protein G(I)/G(S)/G(O) subunit gamma-5 [K04542]
  GNG12 (109556175): guanine nucleotide-binding protein G(I)/G(S)/G(O) subunit gamma-12 [K04347]
  JAK1 (109556202): LOW QUALITY PROTEIN: tyrosine-protein kinase JAK1 [K11217; EC 2.7.10.2]
  PRKAA2 (109556244): 5'-AMP-activated protein kinase catalytic subunit alpha-2 [K07198; EC 2.7.11.31]
  PIK3R3 (109556345): phosphoinositide-3-kinase regulatory subunit alpha/beta/delta [K02649]
  COL9A2 (109556449): collagen alpha-2(IX) chain [K08131]
  CSF3R (109556495): granulocyte colony-stimulating factor receptor isoform X1 [K05061]
  COL6A3 (109556565): collagen alpha-3(VI) chain [K06238]
  NTRK1 (109556725): high affinity nerve growth factor receptor [K03176; EC 2.7.10.1]
  ARTN (109556891): artemin [K25415]
  109556958: guanine nucleotide-binding protein G(I)/G(S)/G(O) subunit gamma-11 [K04546]
  ITGB8 (109557291): integrin beta-8 isoform X1 [K06591]
  PIK3CG (109557383): phosphatidylinositol 4,5-bisphosphate 3-kinase catalytic subunit gamma isoform [K21289; EC 2.7.1.153]
  LAMB1 (109557393): laminin subunit beta-1 [K05636]
  MET (109557411): LOW QUALITY PROTEIN: hepatocyte growth factor receptor [K05099; EC 2.7.10.1]
  CREB5 (109557489): cyclic AMP-responsive element-binding protein 5 isoform X1 [K09047]
  CHRM2 (109557673): muscarinic acetylcholine receptor M2 [K04130]
  CREB3L2 (109557676): LOW QUALITY PROTEIN: cyclic AMP-responsive element-binding protein 3-like protein 2 [K09048]
  NOS3 (109557793): nitric oxide synthase, endothelial [K13242; EC 1.14.13.39]
  RHEB (109557810): GTP-binding protein Rheb [K07208]
  PIK3CA (109557823): LOW QUALITY PROTEIN: phosphatidylinositol 4,5-bisphosphate 3-kinase catalytic subunit alpha isoform [K00922; EC 2.7.1.153]
  GNB4 (109557856): guanine nucleotide-binding protein subunit beta-4 [K04538]
  HGF (109557878): hepatocyte growth factor [K05460]
  109557883: reelin [K06249; EC 3.4.21.-]
  RELN (109557884): reelin [K06249; EC 3.4.21.-]
  GNGT1 (109558062): guanine nucleotide-binding protein G(T) subunit gamma-T1 [K04548]
  IL6 (109558077): interleukin-6 [K05405]
  CDK6 (109558203): cyclin-dependent kinase 6 isoform X1 [K02091; EC 2.7.11.22]
  GNG11 (109558211): guanine nucleotide-binding protein G(I)/G(S)/G(O) subunit gamma-11 [K04546]
  COL1A2 (109558214): collagen alpha-2(I) chain [K06236]
  KITLG (109558333): kit ligand [K05461]
  ITGA5 (109558343): integrin alpha-5 [K06484]
  MDM2 (109558399): E3 ubiquitin-protein ligase Mdm2 [K06643; EC 2.3.2.27]
  VWF (109558606): von Willebrand factor [K03900]
  109558630: LOW QUALITY PROTEIN: platelet-derived growth factor subunit B-like [K17386]
  GNB3 (109558919): guanine nucleotide-binding protein G(I)/G(S)/G(T) subunit beta-3 isoform X1 [K07825]
  LPAR5 (109558930): lysophosphatidic acid receptor 5 [K08390]
  ITGB7 (109559043): integrin beta-7 isoform X1 [K06590]
  EIF4B (109559054): eukaryotic translation initiation factor 4B isoform X1 [K03258]
  NR4A1 (109559075): nuclear receptor subfamily 4 group A member 1 isoform X1 [K04465]
  COL2A1 (109559169): collagen alpha-1(II) chain [K19719]
  CDK4 (109559308): cyclin-dependent kinase 4 [K02089; EC 2.7.11.22]
  ERBB3 (109559378): LOW QUALITY PROTEIN: receptor tyrosine-protein kinase erbB-3 [K05084; EC 2.7.10.1]
  CDK2 (109559386): cyclin-dependent kinase 2 isoform X1 [K02206; EC 2.7.11.22]
  ITGA7 (109559400): integrin alpha-7 isoform X1 [K06583]
  IGF1 (109559448): insulin-like growth factor I isoform X1 [K05459]
  HSP90B1 (109559454): endoplasmin [K09487]
  IL2RB (109559534): interleukin-2 receptor subunit beta [K05069]
  KRAS (109559581): GTPase KRas isoform X1 [K07827]
  GYS2 (109559597): glycogen [starch] synthase, liver [K00693; EC 2.4.1.11]
  CDKN1B (109559641): cyclin-dependent kinase inhibitor 1B [K06624]
  NTF3 (109559734): neurotrophin-3 [K04356]
  FGF6 (109559742): fibroblast growth factor 6 [K04358]
  FGF23 (109559743): fibroblast growth factor 23 [K22428]
  CCND2 (109559745): G1/S-specific cyclin-D2 [K10151]
  PIK3CB (109559805): phosphatidylinositol 4,5-bisphosphate 3-kinase catalytic subunit beta isoform [K00922; EC 2.7.1.153]
  PDGFB (109559825): platelet-derived growth factor subunit B isoform X1 [K17386]
  ATF4 (109559832): cyclic AMP-dependent transcription factor ATF-4 [K04374]
  EGF (109559983): LOW QUALITY PROTEIN: pro-epidermal growth factor [K04357]
  PPP2R2C (109560078): protein phosphatase 2, regulatory subunit B, gamma [K04354]
  IBSP (109560131): bone sialoprotein 2 [K06253]
  AREG (109560175): amphiregulin [K09782]
  NFKB1 (109560296): LOW QUALITY PROTEIN: nuclear factor NF-kappa-B p105 subunit [K02580]
  EIF4E (109560323): eukaryotic translation initiation factor 4E [K03259]
  SPP1 (109560352): osteopontin [K06250]
  PDGFRA (109560475): platelet-derived growth factor receptor alpha [K04363; EC 2.7.10.1]
  KIT (109560477): mast/stem cell growth factor receptor Kit isoform X1 [K05091; EC 2.7.10.1]
  KDR (109560478): vascular endothelial growth factor receptor 2 [K05098; EC 2.7.10.1]
  EREG (109560583): proepiregulin [K09784]
  FGFR3 (109560724): fibroblast growth factor receptor 3 isoform X1 [K05094; EC 2.7.10.1]
  109560940: GTPase HRas-like [K02833]
  EIF4E1B (109560989): eukaryotic translation initiation factor 4E type 1B [K03259]
  FGF22 (109561058): fibroblast growth factor 22 [K04358]
  STK11 (109561062): serine/threonine-protein kinase STK11 [K07298; EC 2.7.11.1]
  COL6A1 (109561193): collagen alpha-1(VI) chain [K06238]
  PSPN (109561209): persephin [K25416]
  IL4 (109561213): interleukin-4 [K05430]
  IL3 (109561219): interleukin-3 [K04736]
  COL6A2 (109561279): LOW QUALITY PROTEIN: collagen alpha-2(VI) chain [K06238]
  FLT4 (109561327): vascular endothelial growth factor receptor 3 isoform X1 [K05097; EC 2.7.10.1]
  LPAR2 (109561368): lysophosphatidic acid receptor 2 [K04291]
  COMP (109561393): cartilage oligomeric matrix protein [K04659]
  PIK3R2 (109561418): phosphatidylinositol 3-kinase regulatory subunit beta [K02649]
  JAK3 (109561426): tyrosine-protein kinase JAK3 [K11218; EC 2.7.10.2]
  PKN1 (109561489): serine/threonine-protein kinase N1 isoform X1 [K06071; EC 2.7.11.13]
  GNG14 (109561546): LOW QUALITY PROTEIN: uncharacterized LOC105372280 homolog [K04347]
  CDC37 (109561588): hsp90 co-chaperone Cdc37 [K09554]
  EPOR (109561621): erythropoietin receptor isoform X1 [K05079]
  COL6A5 (109561676): LOW QUALITY PROTEIN: collagen alpha-5(VI) chain [K06238]
  NRTN (109561711): neurturin [K25414]
  CREB3L3 (109561750): cyclic AMP-responsive element-binding protein 3-like protein 3 isoform X1 [K09048]
  MAP2K2 (109561751): dual specificity mitogen-activated protein kinase kinase 2 [K04369; EC 2.7.12.2]
  GNG7 (109561787): guanine nucleotide-binding protein G(I)/G(S)/G(O) subunit gamma-7 [K04543]
  FGFR4 (109561893): fibroblast growth factor receptor 4 isoform X1 [K05095; EC 2.7.10.1]
  EFNA2 (109561985): ephrin-A2 [K05462]
  PPP2CA (109562017): serine/threonine-protein phosphatase 2A catalytic subunit alpha isoform [K04382; EC 3.1.3.16]
  FGF1 (109562156): fibroblast growth factor 1 isoform X1 [K18496]
  PPP2R2B (109562172): serine/threonine-protein phosphatase 2A 55 kDa regulatory subunit B beta isoform isoform X1 [K04354]
  CSF1R (109562194): macrophage colony-stimulating factor 1 receptor [K05090; EC 2.7.10.1]
  PDGFRB (109562197): platelet-derived growth factor receptor beta isoform X1 [K05089; EC 2.7.10.1]
  EFNA5 (109562374): ephrin-A5 isoform X1 [K05462]
  RPS6 (109562461): 40S ribosomal protein S6 [K02991]
  109562638: interferon alpha-G-like [K05414]
  109562641: LOW QUALITY PROTEIN: interferon alpha-1-like [K05414]
  109562644: interferon alpha-F [K05414]
  109562652: interferon alpha-A [K05414]
  109562656: interferon alpha-H-like [K05414]
  109562659: interferon alpha-H-like [K05414]
  109562660: interferon alpha-H-like [K05414]
  109562665: interferon alpha-B-like [K05414]
  109562667: LOW QUALITY PROTEIN: interferon beta-3-like [K05415]
  109562668: interferon alpha-2-like [K05414]
  109562670: interferon alpha-2-like [K05414]
  109562671: interferon beta-2-like [K05415]
  109562673: interferon alpha-3-like [K05414]
  109562674: interferon beta-2 [K05415]
  109562675: interferon beta-2-like [K05415]
  TEK (109562825): angiopoietin-1 receptor isoform X1 [K05121; EC 2.7.10.1]
  109562847: interferon alpha-H [K05414]
  109562852: interferon beta-2-like [K05415]
  109562853: interferon beta-1-like [K05415]
  109562855: interferon beta-1 [K05415]
  JAK2 (109562906): tyrosine-protein kinase JAK2 isoform X1 [K04447; EC 2.7.10.2]
  CREB3 (109563018): cyclic AMP-responsive element-binding protein 3 isoform X1 [K09048]
  PPP2R2A (109563149): serine/threonine-protein phosphatase 2A 55 kDa regulatory subunit B alpha isoform isoform X1 [K04354]
  NTRK2 (109563216): BDNF/NT-3 growth factors receptor isoform X1 [K04360; EC 2.7.10.1]
  PPP2R3A (109563246): serine/threonine-protein phosphatase 2A regulatory subunit B'' subunit alpha [K11583]
  SYK (109563281): tyrosine-protein kinase SYK isoform X1 [K05855; EC 2.7.10.2]
  LPAR1 (109563336): lysophosphatidic acid receptor 1 [K04289]
  LPAR1 (109563337): lysophosphatidic acid receptor 1 [K04289]
  TNC (109563393): tenascin isoform X1 [K06252]
  TLR4 (109563399): toll-like receptor 4 isoform X1 [K10160]
  COL9A1 (109563451): collagen alpha-1(IX) chain [K08131]
  109563454: collagen alpha-6(VI) chain-like [K06238]
  109563465: collagen alpha-4(VI) chain-like [K06238]
  LAMA2 (109563534): LOW QUALITY PROTEIN: laminin subunit alpha-2 [K05637]
  LAMA4 (109563807): laminin subunit alpha-4 isoform X1 [K06241]
  FOXO3 (109563845): LOW QUALITY PROTEIN: forkhead box protein O3 [K09408]
  SGK1 (109563967): serine/threonine-protein kinase Sgk1 isoform X1 [K13302; EC 2.7.11.1]
  MYB (109563970): transcriptional activator Myb isoform X1 [K09420]
  THBS2 (109564125): thrombospondin-2 [K04659]
  109564155: myeloid leukemia cell differntiation protein MCL-1 [K02539]
  SOS2 (109564346): son of sevenless homolog 2 [K03099]
  F2R (109564649): proteinase-activated receptor 1 [K03914]
  THBS4 (109564670): thrombospondin-4 [K04659]
  MAP2K1 (109564697): dual specificity mitogen-activated protein kinase kinase 1 isoform X1 [K04368; EC 2.7.12.2]
  ITGA11 (109564717): integrin alpha-11 [K06587]
  PCK2 (109564787): phosphoenolpyruvate carboxykinase [GTP], mitochondrial [K01596; EC 4.1.1.32]
  THBS1 (109564916): thrombospondin-1 [K16857]
  GNB5 (109565125): guanine nucleotide-binding protein subunit beta-5 [K04539]
  FGF7 (109565142): fibroblast growth factor 7 [K04358]
  PPP2R5E (109565236): serine/threonine-protein phosphatase 2A 56 kDa regulatory subunit epsilon isoform isoform X1 [K11584]
  PGF (109565356): placenta growth factor isoform X1 [K16859]
  109565507: Bcl-2-like 1 (apoptosis regulator Bcl-X) [K04570]
  BCL2L11 (109565710): bcl-2-like protein 11 isoform X1 [K16341]
  ITGAV (109565743): integrin alpha-V [K06487]
  ITGA4 (109565881): integrin alpha-4 isoform X1 [K06483]
  TGFA (109565956): protransforming growth factor alpha isoform X1 [K08774]
  SOS1 (109566002): son of sevenless homolog 1 isoform X1 [K03099]
  ATF2 (109566270): LOW QUALITY PROTEIN: cyclic AMP-dependent transcription factor ATF-2 [K04450]
  YWHAQ (109566402): 14-3-3 protein theta [K16197]
  ITGA6 (109566462): integrin alpha-6 isoform X1 [K06485]
  PKN3 (109566521): serine/threonine-protein kinase N3 isoform X1 [K23692; EC 2.7.11.13]
  LAMC3 (109566555): laminin subunit gamma-3 [K06247]
  TSC1 (109566571): hamartin isoform X1 [K07206]
  RXRA (109566619): retinoic acid receptor RXR-alpha [K08524]
  LPAR6 (109566714): lysophosphatidic acid receptor 6 [K04273]
  FLT1 (109566823): vascular endothelial growth factor receptor 1 [K05096; EC 2.7.10.1]
  COL4A1 (109566959): collagen alpha-1(IV) chain [K06237]
  FLT3 (109567013): receptor-type tyrosine-protein kinase FLT3 [K05092; EC 2.7.10.1]
  FGF9 (109567047): fibroblast growth factor 9 [K04358]
  COL4A2 (109567101): collagen alpha-2(IV) chain [K06237]
  ITGB6 (109567207): integrin beta-6 isoform X1 [K06589]
  COL9A3 (109567262): collagen alpha-3(IX) chain [K08131]
  PCK1 (109567303): LOW QUALITY PROTEIN: phosphoenolpyruvate carboxykinase, cytosolic [GTP] [K01596; EC 4.1.1.32]
  ANGPT4 (109567329): angiopoietin-4 [K05467]
  BCL2L1 (109567345): bcl-2-like protein 1 [K04570]
  YWHAB (109567473): 14-3-3 protein beta/alpha [K16197]
  LAMA5 (109567659): laminin subunit alpha-5 [K06240]
  SGK2 (109567701): serine/threonine-protein kinase Sgk2 [K13303; EC 2.7.11.1]
  ITGB1 (109567924): integrin beta-1 isoform X1 [K05719]
  IL2RA (109567961): interleukin-2 receptor subunit alpha [K05068]
  ITGA8 (109567974): integrin alpha-8 isoform X1 [K06584]
  PTK2 (109568429): LOW QUALITY PROTEIN: focal adhesion kinase 1 [K05725; EC 2.7.10.2]
  CCNE2 (109568476): G1/S-specific cyclin-E2 [K06626]
  YWHAZ (109568481): 14-3-3 protein zeta/delta [K16197]
  SGK3 (109568578): serine/threonine-protein kinase Sgk3 isoform X1 [K13304; EC 2.7.11.1]
  MYC (109568594): myc proto-oncogene protein [K04377]
  ANGPT1 (109568635): angiopoietin-1 [K05465]
  IL7 (109568650): interleukin-7 [K05431]
  BDNF (109569212): brain-derived neurotrophic factor [K04355]
  PPP2R1B (109569423): serine/threonine-protein phosphatase 2A 65 kDa regulatory subunit A beta isoform isoform X1 [K03456]
  PDGFD (109569805): platelet-derived growth factor D isoform X1 [K05450]
  CREB3L1 (109569868): cyclic AMP-responsive element-binding protein 3-like protein 1 [K09048]
  CREB1 (109570093): cyclic AMP-responsive element-binding protein 1 isoform X1 [K05870]
  AKT3 (109570286): RAC-gamma serine/threonine-protein kinase isoform X1 [K04456; EC 2.7.11.1]
  LAMC1 (109570361): laminin subunit gamma-1 [K05635]
  GNB1 (109570386): guanine nucleotide-binding protein G(I)/G(S)/G(T) subunit beta-1 [K04536]
  MTOR (109570401): serine/threonine-protein kinase mTOR [K07203; EC 2.7.11.1]
  PIK3CD (109570415): phosphatidylinositol 4,5-bisphosphate 3-kinase catalytic subunit delta isoform [K00922; EC 2.7.1.153]
  CASP9 (109570433): caspase-9 [K04399; EC 3.4.22.62]
  PPP2R5A (109570478): serine/threonine-protein phosphatase 2A 56 kDa regulatory subunit alpha isoform [K11584]
  109570480: tumor necrosis factor ligand superfamily member 6 [K04389]
  LAMC2 (109570495): laminin subunit gamma-2 [K06246]
  IFNAR1 (109570535): interferon alpha/beta receptor 1 [K05130]
  LAMB3 (109570638): laminin subunit beta-3 [K06244]
  TNR (109570783): tenascin-R isoform X1 [K06252]
  FASLG (109570785): tumor necrosis factor ligand superfamily member 6 [K04389]
  TNN (109570804): tenascin-N [K06252]
  OSM (109570838): oncostatin-M [K05418]
  FGF2 (109570879): LOW QUALITY PROTEIN: fibroblast growth factor 2 [K18497]
  YWHAH (109570959): 14-3-3 protein eta [K16198]
  MAPK1 (109570973): mitogen-activated protein kinase 1 [K04371; EC 2.7.11.24]
  IL2 (109571028): interleukin-2 [K05429]
  109571278: 40S ribosomal protein S6 [K02991]
  IRS1 (109571355): insulin receptor substrate 1 [K16172]
  COL4A3 (109571374): collagen alpha-3(IV) chain [K06237]
  PDGFC (109571395): platelet-derived growth factor C isoform X1 [K05450]
  TLR2 (109571498): toll-like receptor 2 [K10159]
  109571966: glycogen [starch] synthase, muscle [K00693; EC 2.4.1.11]
  NTF4 (109571969): neurotrophin-4 [K12457]
  109571970: neurotrophin-4-like [K12457]
  FGF21 (109572074): fibroblast growth factor 21 [K22429]
  EIF4E2 (109572117): eukaryotic translation initiation factor 4E type 2 isoform X1 [K03259]
  GYS1 (109572216): glycogen [starch] synthase, muscle [K00693; EC 2.4.1.11]
  RBL2 (109572446): retinoblastoma-like protein 2 isoform X1 [K16332]
  AKT2 (109572496): RAC-beta serine/threonine-protein kinase [K04456; EC 2.7.11.1]
  IFNAR2 (109572614): interferon alpha/beta receptor 2 isoform X1 [K05131]
  PPP2R1A (109572651): serine/threonine-protein phosphatase 2A 65 kDa regulatory subunit A alpha isoform [K03456]
  PHLPP2 (109572765): PH domain leucine-rich repeat-containing protein phosphatase 2 [K16340; EC 3.1.3.16]
  CCNE1 (109572914): G1/S-specific cyclin-E1 isoform X1 [K06626]
  FLT3LG (109572992): fms-related tyrosine kinase 3 ligand isoform X1 [K05454]
  GNG8 (109573005): guanine nucleotide-binding protein G(I)/G(S)/G(O) subunit gamma-8 [K04544]
  PIK3R5 (109573250): phosphoinositide 3-kinase regulatory subunit 5 [K21290]
  PRKCA (109573366): protein kinase C alpha type [K02677; EC 2.7.11.13]
  CSF3 (109573417): granulocyte colony-stimulating factor isoform X1 [K05423]
  ITGA2B (109573568): integrin alpha-IIb [K06476]
  BRCA1 (109573698): breast cancer type 1 susceptibility protein isoform X1 [K10605; EC 2.3.2.27]
  RPS6KB1 (109573726): ribosomal protein S6 kinase beta-1 [K04688; EC 2.7.11.1]
  COL1A1 (109573749): collagen alpha-1(I) chain [K06236]
  RPTOR (109573755): regulatory-associated protein of mTOR isoform X1 [K07204]
  YWHAE (109573771): 14-3-3 protein epsilon isoform X1 [K06630]
  G6PC3 (109573874): glucose-6-phosphatase 3 isoform X1 [K01084; EC 3.1.3.9]
  ERBB2 (109573971): LOW QUALITY PROTEIN: receptor tyrosine-protein kinase erbB-2 [K05083; EC 2.7.10.1]
  GRB2 (109574040): growth factor receptor-bound protein 2 [K04364]
  ITGB4 (109574049): integrin beta-4 isoform X1 [K06525]
  GNGT2 (109574071): guanine nucleotide-binding protein G(I)/G(S)/G(O) subunit gamma-T2 [K04549]
  ITGB3 (109574140): integrin beta-3 isoform X1 [K06493]
  CHAD (109574171): chondroadherin [K06248]
  ITGA3 (109574210): integrin alpha-3 [K06482]
  TP53 (109574238): cellular tumor antigen p53 [K04451]
  G6PC1 (109574284): glucose-6-phosphatase isoform X1 [K01084; EC 3.1.3.9]
  VTN (109574379): vitronectin [K06251]
  NGFR (109574393): tumor necrosis factor receptor superfamily member 16 [K02583]
  PIK3R6 (109574415): phosphoinositide 3-kinase regulatory subunit 6 [K21290]
  109574543: somatotropin [K05438]
  109574695: 5'-AMP-activated protein kinase catalytic subunit alpha-1-like [K07198; EC 2.7.11.31]
  EPHA2 (109574718): ephrin type-A receptor 2 [K05103; EC 2.7.10.1]
  ITGA1 (109574799): integrin alpha-1 [K06480]
  PIK3R1 (109574805): LOW QUALITY PROTEIN: phosphatidylinositol 3-kinase regulatory subunit alpha [K02649]
  GHR (109574810): growth hormone receptor isoform X1 [K05080]
  PRKAA1 (109574812): 5'-AMP-activated protein kinase catalytic subunit alpha-1 isoform X1 [K07198; EC 2.7.11.31]
  ITGA2 (109574862): integrin alpha-2 [K06481]
  OSMR (109574945): oncostatin-M-specific receptor subunit beta [K05057]
  PRLR (109574973): prolactin receptor isoform X1 [K05081]
  IL7R (109575020): interleukin-7 receptor subunit alpha isoform X1 [K05072]
  FGF18 (109575026): fibroblast growth factor 18 [K04358]
  GDNF (109575031): glial cell line-derived neurotrophic factor [K05452]
  FGF10 (109575038): fibroblast growth factor 10 [K04358]
  IGF1R (109575129): insulin-like growth factor 1 receptor [K05087; EC 2.7.10.1]
  TCL1B (109575321): T-cell leukemia/lymphoma protein 1B [K16836]
  TCL1A (109575345): T-cell leukemia/lymphoma protein 1A [K10167]
  PPP2R5C (109575398): serine/threonine-protein phosphatase 2A 56 kDa regulatory subunit gamma isoform isoform X1 [K11584]
  PPP2R3C (109575432): serine/threonine-protein phosphatase 2A regulatory subunit B'' subunit gamma isoform X1 [K11583]
  HSP90AA1 (109575457): heat shock protein HSP 90-alpha [K04079]
  109575470: serine/threonine-protein phosphatase 2A 56 kDa regulatory subunit gamma isoform-like isoform X1 [K11584]
  109575885: laminin, beta 2 [K06243]
  COL4A4 (109575895): collagen alpha-4(IV) chain [K06237]
  109575927: laminin, beta 2 [K06243]
  EGFR (109576048): epidermal growth factor receptor [K04361; EC 2.7.10.1]
  RAF1 (109576053): LOW QUALITY PROTEIN: RAF proto-oncogene serine/threonine-protein kinase [K04366; EC 2.7.11.1]
  MAGI1 (109576115): membrane-associated guanylate kinase, WW and PDZ domain-containing protein 1 isoform X1 [K05631]
  ITGA9 (109576217): integrin alpha-9 [K06585]
  G6PC2 (109576447): glucose-6-phosphatase 2 [K01084; EC 3.1.3.9]
  VEGFA (109576576): LOW QUALITY PROTEIN: vascular endothelial growth factor A [K05448]
  109576744: LOW QUALITY PROTEIN: chorionic somatomammotropin hormone 2-like [K05439]
  109576772: placental prolactin-related protein 1 isoform X1 [K05439]
  109576773: chorionic somatomammotropin hormone 2 [K05439]
  109576787: chorionic somatomammotropin hormone 1 isoform X1 [K05439]
  109576792: placental prolactin-related protein 4 [K05439]
  109576814: placental prolactin-related protein 3-like [K05439]
  TNXB (109576847): tenascin-X [K06252]
  ATF6B (109576848): cyclic AMP-dependent transcription factor ATF-6 beta isoform X1 [K09049]
  PPP2R5D (109576873): serine/threonine-protein phosphatase 2A 56 kDa regulatory subunit delta isoform [K11584]
  HSP90AB1 (109577125): heat shock protein HSP 90-beta [K04079]
  CCND3 (109577151): G1/S-specific cyclin-D3 isoform X1 [K10152]
  CDKN1A (109577247): cyclin-dependent kinase inhibitor 1 isoform X1 [K06625]
  109577296: prolactin [K05439]
  109577452: placental prolactin-related protein 3-like [K05439]
  109577453: LOW QUALITY PROTEIN: placental prolactin-related protein 3-like [K05439]
  109577653: laminin, alpha 3/5 [K06240]
  LAMA3 (109577655): laminin, alpha 3/5 [K06240]
  LAMA1 (109577666): laminin subunit alpha-1 [K05637]
  BCL2 (109577782): apoptosis regulator Bcl-2 isoform X1 [K02161]
  PDPK1 (109578066): 3-phosphoinositide-dependent protein kinase 1 [K06276; EC 2.7.11.1]
  CD19 (109578140): B-lymphocyte antigen CD19 [K06465]
  RAC1 (109578192): ras-related C3 botulinum toxin substrate 1 [K04392]
  TSC2 (109578279): tuberin isoform X1 [K07207]
  EPO (109578290): erythropoietin [K05437]
  GNB2 (109578415): guanine nucleotide-binding protein G(I)/G(S)/G(T) subunit beta-2 [K04537]
  YWHAG (109578441): 14-3-3 protein gamma [K16198]
  MLST8 (109578505): target of rapamycin complex subunit LST8 isoform X1 [K08266]
  IL4R (109578521): interleukin-4 receptor subunit alpha isoform X1 [K05071]
  PDGFA (109578611): platelet-derived growth factor subunit A isoform X1 [K04359]
  MAPK3 (109578667): mitogen-activated protein kinase 3 [K04371; EC 2.7.11.24]
  GNG13 (109578787): guanine nucleotide-binding protein G(I)/G(S)/G(O) subunit gamma-13 [K04547]
  PPP2R2D (109579044): LOW QUALITY PROTEIN: serine/threonine-protein phosphatase 2A 55 kDa regulatory subunit B delta isoform [K04354]
  FGF8 (109579084): fibroblast growth factor 8 [K04358]

Compounds on the reference map, across all species:
AMP; Nitric oxide; 1-Phosphatidyl-D-myo-inositol 4,5-bisphosphate; Phosphatidylinositol-3,4,5-trisphosphate

Related pathways:
  Glycolysis / Gluconeogenesis; MAPK signaling pathway; ErbB signaling pathway; Chemokine signaling pathway; NF-kappa B signaling pathway; FoxO signaling pathway; Cell cycle; p53 signaling pathway; mTOR signaling pathway; Apoptosis; VEGF signaling pathway; Focal adhesion; Toll-like receptor signaling pathway; JAK-STAT signaling pathway; B cell receptor signaling pathway; Insulin signaling pathway
